Organism: Bos taurus. Proteins placed by automatic annotation (unreviewed entries).

Sub-pathway: L-alanine and anthranilate from L-kynurenine
Step 1 of 1: kynureninase (EC 3.7.1.3). Genes: KYNU (F1MCH2)
  L-kynurenine + H2O = anthranilate + L-alanine + H(+) [RHEA:16813]
  3-hydroxy-L-kynurenine + H2O = 3-hydroxyanthranilate + L-alanine + H(+) [RHEA:25143]
Step 1 of 1: kynureninase (EC 3.7.1.3). Genes: KYNU (A0A3Q1MB81)
  3-hydroxy-L-kynurenine + H2O = 3-hydroxyanthranilate + L-alanine + H(+) [RHEA:25143]
  L-kynurenine + H2O = anthranilate + L-alanine + H(+) [RHEA:16813]

Pathway: L-kynurenine degradation (amino-acid degradation) in Bos taurus.
